A KEGG organism pathway
Organism: Halobacillus halophilus (Prokaryotes > Bacteria > Bacilli > Halobacillus)
Genes are placed on KEGG's reference pathway by orthology. The organism may not use every step.

[Reaction sequence 1]
1) D-Fructose 6-phosphate + D-Glyceraldehyde 3-phosphate <=> D-Erythrose 4-phosphate + D-Xylulose 5-phosphate (R01067, EC 2.2.1.1). Catalysed by transketolase: tkt (HBHAL_3136).
2) D-Erythrose 4-phosphate + D-Fructose 6-phosphate <=> Sedoheptulose 7-phosphate + D-Glyceraldehyde 3-phosphate. Sedoheptulose 7-phosphate + D-Glyceraldehyde 3-phosphate <=> D-Erythrose 4-phosphate + D-Fructose 6-phosphate (R08575, EC 2.2.1.2). Catalysed by transaldolase: tal (HBHAL_4629).
3) Sedoheptulose 7-phosphate + D-Glyceraldehyde 3-phosphate <=> D-Ribose 5-phosphate + D-Xylulose 5-phosphate (R01641, EC 2.2.1.1). Catalysed by transketolase: tkt.
4) D-Xylulose 5-phosphate <=> D-Ribulose 5-phosphate. D-Ribulose 5-phosphate <=> D-Xylulose 5-phosphate (R01529, EC 5.1.3.1). Catalysed by ribulose-phosphate 3-epimerase: rpe (HBHAL_2917).
5) D-Ribulose 5-phosphate <=> D-Ribose 5-phosphate. D-Ribose 5-phosphate <=> D-Ribulose 5-phosphate (R01056, EC 5.3.1.6). Catalysed by ribose 5-phosphate isomerase A: rpiA (HBHAL_4807); ribose 5-phosphate isomerase B: ywlF (HBHAL_4611).

[Reaction sequence 2 (genes listed for only part of it)]
1) beta-D-Glucose 6-phosphate => D-Glucono-1,5-lactone 6-phosphate. Reaction R02736 or R10907. No gene is listed for this step.
2) D-Glucono-1,5-lactone 6-phosphate => 6-Phospho-D-gluconate. Reaction R02035. No gene is listed for this step.
3) 6-Phospho-D-gluconate => D-Ribulose 5-phosphate. 6-Phospho-D-gluconate + NADP+ <=> D-Ribulose 5-phosphate + CO2 + NADPH + H+ (R01528, EC 1.1.1.44). Catalysed by 6-phosphogluconate dehydrogenase: gnd (HBHAL_4511). Alternatively: 6-Phospho-D-gluconate + NAD+ <=> D-Ribulose 5-phosphate + CO2 + NADH + H+ (R10221, EC 1.1.1.343). Catalysed by 6-phosphogluconate dehydrogenase: gnd.
4) D-Ribulose 5-phosphate <=> D-Xylulose 5-phosphate. Reaction R01529 (rpe), as in step 4 of reaction sequence 1.
5) From the product of step 3: D-Ribulose 5-phosphate <=> D-Ribose 5-phosphate. Reaction R01056 (rpiA, ywlF), as in step 5 of reaction sequence 1.
6) D-Ribose 5-phosphate + D-Xylulose 5-phosphate <=> Sedoheptulose 7-phosphate + D-Glyceraldehyde 3-phosphate. Reaction R01641 (tkt), as in step 3 of reaction sequence 1.
7) Sedoheptulose 7-phosphate + D-Glyceraldehyde 3-phosphate <=> D-Erythrose 4-phosphate + D-Fructose 6-phosphate. Reaction R08575 (tal), as in step 2 of reaction sequence 1.
8) D-Erythrose 4-phosphate + D-Xylulose 5-phosphate <=> D-Fructose 6-phosphate + D-Glyceraldehyde 3-phosphate. Reaction R01067 (tkt), as in step 1 of reaction sequence 1.
9) D-Fructose 6-phosphate <=> alpha-D-Glucose 6-phosphate. alpha-D-Glucose 6-phosphate <=> D-Fructose 6-phosphate (R13199, EC 5.3.1.9). Catalysed by glucose-6-phosphate isomerase: pgi (HBHAL_3883).
10) alpha-D-Glucose 6-phosphate <=> beta-D-Glucose 6-phosphate (R02739, EC 5.3.1.9). Catalysed by glucose-6-phosphate isomerase: pgi.

[Reaction sequence 3 (genes listed for only part of it)]
1) D-Ribulose 5-phosphate + Formaldehyde <=> D-arabino-Hex-3-ulose 6-phosphate. Reaction R05338. No gene is listed for this step.
2) D-arabino-Hex-3-ulose 6-phosphate <=> D-Fructose 6-phosphate. Reaction R05339. No gene is listed for this step.
3) D-Fructose 6-phosphate => D-Fructose 1,6-bisphosphate. ATP + D-Fructose 6-phosphate <=> ADP + D-Fructose 1,6-bisphosphate (R00756, EC 2.7.1.11). Catalysed by 6-phosphofructokinase 1: pfkA1 (HBHAL_2463), pfkA2 (HBHAL_3763).
4) D-Fructose 1,6-bisphosphate <=> D-Glyceraldehyde 3-phosphate. D-Fructose 1,6-bisphosphate <=> Glycerone phosphate + D-Glyceraldehyde 3-phosphate (R01068, EC 4.1.2.13). Catalysed by fructose-bisphosphate aldolase, class I: fdaB (HBHAL_4117); fructose-bisphosphate aldolase, class II: fbaA (HBHAL_4630).

[Further reactions]
* 2-Dehydro-3-deoxy-6-phospho-D-gluconate <=> D-Glyceraldehyde 3-phosphate + Pyruvate (R05605, EC 4.1.2.14). Catalysed by 2-dehydro-3-deoxyphosphogluconate aldolase / (4S)-4-hydroxy-2-oxoglutarate aldolase: HBHAL_1498.
* D-Ribose 5-phosphate <=> 5-Phospho-alpha-D-ribose 1-diphosphate. ATP + D-Ribose 5-phosphate <=> AMP + 5-Phospho-alpha-D-ribose 1-diphosphate (R01049, EC 2.7.6.1). Catalysed by ribose-phosphate pyrophosphokinase: prs1 (HBHAL_1066), prs2 (HBHAL_1454).
* D-Glyceraldehyde 3-phosphate => 3-Phospho-D-glycerate. D-Glyceraldehyde 3-phosphate + NADP+ + H2O <=> 3-Phospho-D-glycerate + NADPH + H+ (R01058, EC 1.2.1.9). Catalysed by glyceraldehyde-3-phosphate dehydrogenase (NADP+): HBHAL_2727.
* D-Fructose 1,6-bisphosphate => D-Fructose 6-phosphate. D-Fructose 1,6-bisphosphate + H2O <=> D-Fructose 6-phosphate + Orthophosphate (R00762, EC 3.1.3.11). Catalysed by fructose-1,6-bisphosphatase II: fbp2 (HBHAL_3915); fructose-1,6-bisphosphatase III: fbp1 (HBHAL_2602).
* alpha-D-Glucose 6-phosphate <=> beta-D-Fructose 6-phosphate (R02740, EC 5.3.1.9). Catalysed by glucose-6-phosphate isomerase: pgi.
* D-Gluconic acid => 6-Phospho-D-gluconate. ATP + D-Gluconic acid <=> ADP + 6-Phospho-D-gluconate (R01737, EC 2.7.1.12). Catalysed by gluconokinase: gntK (HBHAL_1502).
* D-Ribose <=> D-Ribose 5-phosphate. ATP + D-Ribose <=> ADP + D-Ribose 5-phosphate (R01051, EC 2.7.1.15). Catalysed by ribokinase: rbsK (HBHAL_5102).
* alpha-D-Ribose 1-phosphate <=> D-Ribose 5-phosphate (R01057, EC 5.4.2.2, 5.4.2.7). Catalysed by phosphoglucomutase: HBHAL_4494; phosphopentomutase: deoB (HBHAL_3357).
* 2-Deoxy-D-ribose 1-phosphate <=> 2-Deoxy-D-ribose 5-phosphate (R02749, EC 5.4.2.7). Catalysed by phosphopentomutase: deoB.
* 2-Deoxy-D-ribose 5-phosphate <=> D-Glyceraldehyde 3-phosphate. 2-Deoxy-D-ribose 5-phosphate <=> D-Glyceraldehyde 3-phosphate + Acetaldehyde (R01066, EC 4.1.2.4). Catalysed by deoxyribose-phosphate aldolase: deoC (HBHAL_3569).
* Deoxyribose <=> 2-Deoxy-D-ribose 5-phosphate. 2-Deoxy-D-ribose 5-phosphate + ADP <=> Deoxyribose + ATP (R02750, EC 2.7.1.15). Catalysed by ribokinase: rbsK.

Name of this pathway: Pentose phosphate pathway - Halobacillus halophilus
KEGG pathway hhd00030
Class: Metabolism > Carbohydrate metabolism

[Modules complete in this genome]
* PRPP biosynthesis, ribose-5P => PRPP (M00005)
* Pentose phosphate pathway, non-oxidative phase, fructose-6P => ribose-5P (M00007)
